Molybdopterin biosynthesis in Acetomicrobium mobile DSM 13181

Genome GCF_000266925.1 (Synergistota); 10 of 12 orthologous groups present.

- ModA, ABC-type molybdate transport system, periplasmic component (COG0725): ANAMO_RS00895 (WP_014806092.1, 253 aa), ANAMO_RS07835 (WP_014807412.1, 231 aa)
- ModB, ABC-type molybdate transport system, permease component (COG4149): ANAMO_RS00890 (WP_014806091.1, 213 aa)
- MoaA, GTP 3',8-cyclase MoaA (COG2896; EC 4.1.99.22): ANAMO_RS04325 (WP_014806741.1, 324 aa)
  GTP + AH2 + S-adenosyl-L-methionine = (8S)-3',8-cyclo-7,8-dihydroguanosine 5'-triphosphate + 5'-deoxyadenosine + L-methionine + A + H(+)
- MoaC, Molybdenum cofactor biosynthesis enzyme MoaC (COG0315; EC 4.6.1.17): ANAMO_RS04320 (WP_014806740.1, 166 aa)
  (8S)-3',8-cyclo-7,8-dihydroguanosine 5'-triphosphate = cyclic pyranopterin phosphate + diphosphate
- MoaD, Molybdopterin synthase sulfur carrier subunit MoaD (COG1977; EC 2.8.1.12): ANAMO_RS02865 (WP_245529620.1, 87 aa)
  2 [molybdopterin-synthase sulfur-carrier protein]-C-terminal-Gly-aminoethanethioate + cyclic pyranopterin phosphate + H2O = molybdopterin + 2 [molybdopterin-synthase sulfur-carrier protein]-C-terminal Gly-Gly + 2 H(+)
- MobA, Molybdopterin-guanine dinucleotide biosynthesis protein A (COG0746; EC 2.7.7.77): ANAMO_RS05710 (WP_014807003.1, 221 aa)
  Mo-molybdopterin + GTP + H(+) = Mo-molybdopterin guanine dinucleotide + diphosphate
- MobB, Molybdopterin-guanine dinucleotide biosynthesis adapter protein (COG1763): ANAMO_RS02125 (WP_014806323.1, 215 aa)
- ThiF, Molybdopterin biosynthesis adenylyltransferase (COG0476; EC 2.7.7.80): ANAMO_RS03940 (WP_014806671.1, 277 aa)
  [molybdopterin-synthase sulfur-carrier protein]-C-terminal Gly-Gly + ATP + H(+) = [molybdopterin-synthase sulfur-carrier protein]-C-terminal Gly-Gly-AMP + diphosphate
- MoeA, Molybdopterin Mo-transferase (COG0303; EC 2.10.1.1): ANAMO_RS04330 (WP_014806742.1, 634 aa), ANAMO_RS04335 (WP_014806743.1, 412 aa), ANAMO_RS08725 (WP_014807583.1, 340 aa)
  adenylyl-molybdopterin + molybdate = Mo-molybdopterin + AMP + H(+)
- MoaB, Molybdopterin adenylyltransferase MoaB/MogA (COG0521; EC 2.7.7.75): ANAMO_RS04315 (WP_014806739.1, 266 aa)
  molybdopterin + ATP + H(+) = adenylyl-molybdopterin + diphosphate
Not found in this genome: ModC (COG4148), MoaE (COG0314)
